Archaeal ribosomal proteins in Candidatus Nanohaloarchaeota archaeon SVXNc

Genome GCA_029207735.1 (Other_Archaea); 24 of 33 orthologous groups present.

- Rpl7Ae, Ribosomal protein L7Ae (RNA K-turn-binding protein) (COG1358): SVXNc_0286 (WEL19313.1, 122 aa)
- RPP1A, Ribosomal protein L12E/L44/L45/RPP1/RPP2 (COG2058): SVXNc_0108 (WEL19140.1, 102 aa)
- RPL15A, Ribosomal protein L15E (COG1632): SVXNc_0708 (WEL19722.1, 191 aa)
- RPL18A, Ribosomal protein L18E (COG1727): SVXNc_0893 (WEL19900.1, 141 aa), SVXNc_0927 (WEL19929.1, 116 aa)
- RPL19A, Ribosomal protein L19E (COG2147): SVXNc_0889 (WEL19896.1, 150 aa)
- RPL20A, Ribosomal protein L20A (L18A) (COG2157): SVXNc_0391 (WEL19415.1, 58 aa)
- RPL21A, Ribosomal protein L21E (COG2139): SVXNc_0404 (WEL19428.1, 95 aa)
- RPL24A, Ribosomal protein L24E (COG2075): SVXNc_0284 (WEL19311.1, 49 aa)
- RPL31A, Ribosomal protein L31E (COG2097): SVXNc_0389 (WEL19413.1, 73 aa)
- Rpl32e, Ribosomal protein L32E (COG1717): SVXNc_0888 (WEL19895.1, 114 aa)
- RPL43A, Ribosomal protein L37AE/L43A (COG1997): SVXNc_0437 (WEL19461.1, 87 aa)
- RPL37A, Ribosomal protein L37E (COG2126): SVXNc_0726 (WEL19740.1, 53 aa)
- RPL40A, Ribosomal protein L40E (COG1552): SVXNc_0575 (WEL19592.1, 53 aa)
- RPL42A, Ribosomal protein L44E (COG1631): SVXNc_0305 (WEL19332.1, 100 aa)
- RPS3A, Ribosomal protein S3AE (COG1890): SVXNc_0161 (WEL19193.1, 184 aa)
- RPS4A, Ribosomal protein S4E (COG1471): SVXNc_0883 (WEL19890.1, 218 aa)
- RPS6A, Ribosomal protein S6E (S10) (COG2125): SVXNc_0864 (WEL19871.1, 126 aa)
- RPS8A, Ribosomal protein S8E (COG2007): SVXNc_0724 (WEL19738.1, 124 aa)
- RPS17A, Ribosomal protein S17E (COG1383): SVXNc_0639 (WEL19653.1, 66 aa)
- RPS19A, Ribosomal protein S19E (S16A) (COG2238): SVXNc_0386 (WEL19410.1, 135 aa)
- RPS24A, Ribosomal protein S24E (COG2004): SVXNc_0875 (WEL19882.1, 156 aa)
- RPS27ae, Ribosomal protein S27AE (COG1998): SVXNc_0171 (WEL19203.1, 48 aa)
- RPS27A, Ribosomal protein S27E (COG2051): SVXNc_0304 (WEL19331.1, 57 aa)
- RPS28A, Ribosomal protein S28E/S33 (COG2053): SVXNc_0285 (WEL19312.1, 58 aa)
Not found in this genome: RPL13 (COG4352), RPL14A (COG2163), RPL30E (COG1911), RPL34A (COG2174), Rpl35A (COG2451), RPL39 (COG2167), RPS25 (COG4901), RPS26B (COG4830), RPS30 (COG4919)
